# RELA,NFKB1 Complex

Organism: Rattus norvegicus

## Subunits
RELA (Rela, UniProt Q7TQN4)
Nuclear factor NF-kappa-B p105 subunit (Nfkb1, UniProt Q63369). NF-kappa-B is a pleiotropic transcription factor present in almost all cell types and is the endpoint of a series of signal transduction events that are initiated by a vast array of stimuli related to many biological processes such as inflammation, immunity, differentiation, cell growth, tumorigenesis and apoptosis. NF-kappa-B is a homo- or heterodimeric complex formed by the Rel-like domain-containing proteins RELA/p65, RELB, NFKB1/p105, NFKB1/p50, REL and NFKB2/p52 and the heterodimeric p65-p50 complex appears to be most abundant one. The dimers bind at kappa-B sites in the DNA of their target genes and the individual dimers have distinct preferences for different kappa-B sites that they can bind with distinguishable affinity and specificity. Different dimer combinations act as transcriptional activators or repressors, respectively. NF-kappa-B is controlled by various mechanisms of post-translational modification and subcellular compartmentalization as well as by interactions with other cofactors or corepressors. NF-kappa-B complexes are held in the cytoplasm in an inactive state complexed with members of the NF-kappa-B inhibitor (I-kappa-B) family. In a conventional activation pathway, I-kappa-B is phosphorylated by I-kappa-B kinases (IKKs) in response to different activators, subsequently degraded thus liberating the active NF-kappa-B complex which translocates to the nucleus. NF-kappa-B heterodimeric p65-p50 and RelB-p50 complexes are transcriptional activators. The NF-kappa-B p50-p50 homodimer is a transcriptional repressor, but can act as a transcriptional activator when associated with BCL3. NFKB1 appears to have dual functions such as cytoplasmic retention of attached NF-kappa-B proteins by p105 and generation of p50 by a cotranslational processing. The proteasome-mediated process ensures the production of both p50 and p105 and preserves their independent function, although processing of NFKB1/p105 also appears to occur post-translationally. p50 binds to the kappa-B consensus sequence 5'-GGRNNYYCC-3', located in the enhancer region of genes involved in immune response and acute phase reactions. Plays a role in the regulation of apoptosis. Isoform 5, isoform 6 and isoform 7 act as inhibitors of transactivation of p50 NF-kappa-B subunit, probably by sequestering it in the cytoplasm. Isoform 3 (p98) (but not p84 or p105) acts as a transactivator of NF-kappa-B-regulated gene expression. In a complex with MAP3K8, NFKB1/p105 represses MAP3K8-induced MAPK signaling; active MAP3K8 is released by proteasome-dependent degradation of NFKB1/p105 (By similarity).

## Reactions it takes part in
RELA,NFKB1 Complex => Nuclear factor NF-kappa-B p105 subunit + Transcription factor p65

## Regulation
NFKB1,NFKBIA,RELA,Ub Complex with Phosphate activates (+) RELA,NFKB1 Complex